Organism: Enterovirga aerilata. Proteins placed by automatic annotation (unreviewed entries).

Sub-pathway: L-threonine from L-aspartate
Step 1 of 5: aspartate kinase (EC 2.7.2.4). Genes: HJG44_01605 (A0A849I4N9)
  L-aspartate + ATP = 4-phospho-L-aspartate + ADP [RHEA:23776]
Step 2 of 5: aspartate-semialdehyde dehydrogenase (EC 1.2.1.11). Genes: asd (HJG44_04620, A0A849HX50)
  L-aspartate 4-semialdehyde + phosphate + NADP(+) = 4-phospho-L-aspartate + NADPH + H(+) [RHEA:24284]
Step 4 of 5: homoserine kinase (EC 2.7.1.39). Genes: thrB (HJG44_11365, A0A849IAE4)
  L-homoserine + ATP = O-phospho-L-homoserine + ADP + H(+) [RHEA:13985]
Step 5 of 5: threonine synthase (EC 4.2.3.1). Genes: HJG44_11395 (A0A849IGD8)
  O-phospho-L-homoserine + H2O = L-threonine + phosphate [RHEA:10840]

Not placed at a step:
Other members. Genes: HJG44_18850 (A0A849IED3)

Pathway: L-threonine biosynthesis (amino-acid biosynthesis) in Enterovirga aerilata.
